PpGpp biosynthesis in Pseudoalteromonas luteoviolacea DSM 6061

Class: Purine metabolism. Proteins placed by automatic annotation (unreviewed entries).

Sub-pathway: ppGpp from GDP
Step 1 of 1: guanosine-3',5'-bis(diphosphate) 3'-diphosphatase (EC 3.1.7.2). Genes: N475_06570 (A0A167CDP9)
  guanosine 3',5'-bis(diphosphate) + H2O = GDP + diphosphate + H(+) [RHEA:14253]

Sub-pathway: ppGpp from GTP
Step 2 of 2: guanosine-5'-triphosphate,3'-diphosphate diphosphatase (EC 3.6.1.40). Genes: gppA (N475_12135, A0A166XDP8)
  guanosine 3'-diphosphate 5'-triphosphate + H2O = guanosine 3',5'-bis(diphosphate) + phosphate + H(+) [RHEA:13073]
